Organism: Phyllostachys edulis
Source: MapMan bin assignment (PLAZA 5.0)

Subunit alpha (4):
PH02Gene29844 PH02Gene39627 PH02Gene47910 PH02Gene19811

Subunit beta (1):
PH02Gene34379

Subunit gamma (1):
PH02Gene05673

MapMan bin: Protein translocation > endoplasmic reticulum > co-translational insertion system > Sec61 subcomplex
Identifier: 23.3.1.3
Parent bin: Protein translocation > endoplasmic reticulum > co-translational insertion system
Child terms with annotated genes: Protein translocation > endoplasmic reticulum > co-translational insertion system > Sec61 subcomplex > subunit alpha (4); Protein translocation > endoplasmic reticulum > co-translational insertion system > Sec61 subcomplex > subunit beta (1); Protein translocation > endoplasmic reticulum > co-translational insertion system > Sec61 subcomplex > subunit gamma (1)
